A KEGG organism pathway
Organism: Tateyamaria sp. SN3-11 (Prokaryotes > Bacteria > Alphaproteobacteria > Tateyamaria)
Derived from the reference map by orthology, which does not show that the pathway is active here.
Only part of this genome's gene assignments is listed here.

Reaction sequence 1 (genes listed for only part of it)
Step 1: Tetrahydrofolate <=> 5,10-Methylenetetrahydrofolate. 5,10-Methylenetetrahydrofolate + Glycine + H2O <=> Tetrahydrofolate + L-Serine (R00945, EC 2.1.2.1). Catalysed by glycine hydroxymethyltransferase: glyA (ACMHLQ_17785).
Step 2: 5,10-Methylenetetrahydrofolate <=> 5,10-Methenyltetrahydrofolate. 5,10-Methylenetetrahydrofolate + NADP+ <=> 5,10-Methenyltetrahydrofolate + NADPH (R01220, EC 1.5.1.5). Catalysed by methylenetetrahydrofolate dehydrogenase (NADP+) / methenyltetrahydrofolate cyclohydrolase: folD (ACMHLQ_05710).
Step 3: 5,10-Methenyltetrahydrofolate <=> 10-Formyltetrahydrofolate. 5,10-Methenyltetrahydrofolate + H2O <=> 10-Formyltetrahydrofolate + H+ (R01655, EC 3.5.4.9). Catalysed by methylenetetrahydrofolate dehydrogenase (NADP+) / methenyltetrahydrofolate cyclohydrolase: folD.
Step 4: 10-Formyltetrahydrofolate <=> Tetrahydrofolate. Reaction R00943.

Reaction sequence 2 (genes listed for only part of it)
Step 1: L-Methionine => S-Adenosyl-L-methionine. Orthophosphate + Diphosphate + S-Adenosyl-L-methionine <=> ATP + L-Methionine + H2O (R00177, EC 2.5.1.6). Catalysed by S-adenosylmethionine synthetase: metK (ACMHLQ_18235).
Step 2: S-Adenosyl-L-methionine => S-Adenosyl-L-homocysteine. Reaction R04858.
Step 3: S-Adenosyl-L-homocysteine => L-Homocysteine. S-Adenosyl-L-homocysteine + H2O <=> Adenosine + L-Homocysteine (R00192, EC 3.13.2.1). Catalysed by adenosylhomocysteinase: ahcY (ACMHLQ_12310).
Step 4: L-Serine + L-Homocysteine => L-Cystathionine. Reaction R01290.

Further reactions
* Choline => Betaine aldehyde. Choline + Acceptor <=> Betaine aldehyde + Reduced acceptor (R01025, EC 1.1.99.1). Catalysed by choline dehydrogenase: betA (ACMHLQ_05085).
* Tetrahydrofolate <=> 5,10-Methylenetetrahydrofolate. [Protein]-S8-aminomethyldihydrolipoyllysine + Tetrahydrofolate <=> Dihydrolipoylprotein + 5,10-Methylenetetrahydrofolate + Ammonia (R04125, EC 2.1.2.10). Catalysed by glycine cleavage system T protein (aminomethyltransferase): gcvT (ACMHLQ_22810).
* 5,10-Methylenetetrahydrofolate <=> Tetrahydrofolate. 5,10-Methylenetetrahydrofolate + dUMP + NADPH + H+ <=> Tetrahydrofolate + dTMP + NADP+ (R06613, EC 2.1.1.148). Catalysed by thymidylate synthase (FAD): thyX (ACMHLQ_04805).
* 5,10-Methenyltetrahydrofolate => Folinic acid. Folinic acid <=> 5,10-Methenyltetrahydrofolate + H2O (R02300, EC 2.1.2.10). Catalysed by glycine cleavage system T protein (aminomethyltransferase): gcvT.
* 10-Formyltetrahydrofolate <=> Tetrahydrofolate. 10-Formyltetrahydrofolate + 1-(5'-Phosphoribosyl)-5-amino-4-imidazolecarboxamide <=> Tetrahydrofolate + 1-(5'-Phosphoribosyl)-5-formamido-4-imidazolecarboxamide (R04560, EC 2.1.2.3). Catalysed by phosphoribosylaminoimidazolecarboxamide formyltransferase / IMP cyclohydrolase: purH (ACMHLQ_14175).

Other genes on the map
* gcvH (ACMHLQ_22805): glycine cleavage system H protein [K02437]

This pathway is One carbon pool by folate - Tateyamaria sp. SN3-11.
KEGG pathway tate00670
Class: Metabolism > Metabolism of cofactors and vitamins
